A KEGG organism pathway
Organism: Syngnathoides biaculeatus (alligator pipefish) (Eukaryotes > Animals > Fishes > other Teleostei)
Genes are placed on KEGG's reference pathway by orthology. The organism may not use every step.

Reactions:
- 2-Aminoethylphosphonate => CMP-2-aminoethylphosphonate. CTP + 2-Aminoethylphosphonate <=> Diphosphate + CMP-2-aminoethylphosphonate (R04247, EC 2.7.7.14). Catalysed by ethanolamine-phosphate cytidylyltransferase: pcyt2 (133506374), 133514999.
- CMP-2-aminoethylphosphonate => Diacylglyceryl-2-aminoethylphosphonate. CMP-2-aminoethylphosphonate + 1,2-Diacyl-sn-glycerol <=> CMP + Diacylglyceryl-2-aminoethylphosphonate (R04920, EC 2.7.8.1). Catalysed by ethanolaminephosphotransferase: selenoi (133496718); choline/ethanolamine phosphotransferase: cept1b (133507151).
- N-Trimethyl-2-aminoethylphosphonate => CMP-N-trimethyl-2-aminoethylphosphonate. CTP + N-Trimethyl-2-aminoethylphosphonate <=> Diphosphate + CMP-N-trimethyl-2-aminoethylphosphonate (R02590, EC 2.7.7.15). Catalysed by choline-phosphate cytidylyltransferase: 133491890, pcyt1ba (133492567), pcyt1aa (133510507).
- CMP-N-trimethyl-2-aminoethylphosphonate => Diacylglyceryl-N-trimethyl-2-aminoethylphosphonate. CMP-N-trimethyl-2-aminoethylphosphonate + 1,2-Diacyl-sn-glycerol <=> CMP + Diacylglyceryl-N-trimethyl-2-aminoethylphosphonate (R04922, EC 2.7.8.2). Catalysed by diacylglycerol cholinephosphotransferase: chpt1 (133493561), 133493563; choline/ethanolamine phosphotransferase: cept1b.

The pathway described above: Phosphonate and phosphinate metabolism - Syngnathoides biaculeatus (alligator pipefish)
KEGG pathway sbia00440
Class: Metabolism > Metabolism of other amino acids

Natural products containing carbon-phosphorous bonds, so-called C-P compounds, are derivatives of phosphonate and phosphinate with substitution of alkyl group for hydrogen of phosphorus-hydrogen bonds. C-P compounds have been found in many organisms, but only protists and bacteria, mostly Actinobacteria, have biosynthetic capacity. A common reaction in the biosynthetic pathway is C-P bond forming reaction from phosphoenolpyruvate (PEP) to phosphonopyruvate (PnPy) catalyzed by PEP phosphomutase. 2-Aminoethylphosphonate (AEP) is the most abundant C-P compound in the natural world. AEP derivatives include phosphonoprotein, phosphonoglycan, and phosphonolipid. Other known C-P compounds are bioactive substances used in medicine (antibiotics) and agriculture (herbicide) such as fosfomycin, FR-33289, rhizocticin, and bialaphos.
